Chromatin organisation > post-translational histone modification > histone lysine methylation > histone methylation reader activities > histone H3K36 methylation reader (EML)
Ceratophyllum demersum, MapMan bin assignment (PLAZA 5.0)

Identifier: 12.3.3.9.2
Parent bin: Chromatin organisation > post-translational histone modification > histone lysine methylation > histone methylation reader activities

Genes assigned to this bin (5):
- CDE07G0504
- CDE10G1275
- CDE04G2356
- CDE07G1860
- CDE06G2572
